# Taurine and hypotaurine metabolism - Mycoplasmopsis cynos
KEGG pathway mcy00430
Organism: Mycoplasmopsis cynos (Prokaryotes > Bacteria > Mycoplasmatota > Mycoplasmopsis)
Derived from the reference map by orthology, which does not show that the pathway is active here.
Class: Metabolism > Metabolism of other amino acids

Phosphate acetyltransferase-acetate kinase pathway, acetyl-CoA => acetate (module M00579, complete in this genome):
1. Acetyl-CoA <=> Acetyl phosphate. Acetyl-CoA + Orthophosphate <=> CoA + Acetyl phosphate (R00230, EC 2.3.1.8). Catalysed by phosphate acetyltransferase: MCYN0517 (MCYN_0517).
2. Acetyl phosphate <=> Acetate. ATP + Acetate <=> ADP + Acetyl phosphate (R00315, EC 2.7.2.1). Catalysed by acetate kinase: MCYN0802 (MCYN_0802).

Modules complete in this genome:
Phosphate acetyltransferase-acetate kinase pathway, acetyl-CoA => acetate (M00579)
